Glycolysis / Gluconeogenesis in Sphingobium faniae CGMCC 1 7749
Subsystem of EMBL GEMs Sphingobium faniae CGMCC 1 7749, a genome-scale metabolic model of Sphingobium faniae CGMCC 1 7749. It holds 17 reactions and 21 genes.
The model file names no subsystems; reactions are grouped by the subsystem or pathway that their identifiers have in BiGG, VMH, KEGG or MetaCyc, so a group may be only a fragment of its pathway.

1. Alcohol dehydrogenase (ethanol, NADP) (ALCD2y), EC 1.1.1.1, 1.1.1.184, 1.1.1.2
   Ethanol + NADP+ <-> Acetaldehyde + H+ + NADPH  (cytosol)
   Genes: WP_092958623.1

2. Enolase (ENO), EC 4.2.1.11
   D-Glycerate 2-phosphate <-> H2O + Phosphoenolpyruvate  (cytosol)
   Genes: WP_092959437.1

3. Pyruvate kinase (PYK), EC 2.7.1.40
   ADP + H+ + Phosphoenolpyruvate -> ATP + Pyruvate  (cytosol)
   Genes: WP_092951856.1 or WP_092952238.1

4. Phosphoenolpyruvate synthase (PPS), EC 2.7.9.2
   ATP + H2O + Pyruvate -> AMP + 2 H+ + Phosphoenolpyruvate + Phosphate  (cytosol)
   Genes: WP_092958528.1

5. Fructose-bisphosphate aldolase (FBA), EC 4.1.2.13
   D-Fructose 1,6-bisphosphate <-> Dihydroxyacetone phosphate + Glyceraldehyde 3-phosphate  (cytosol)
   Genes: WP_092954871.1

6. Triose-phosphate isomerase (TPI), EC 5.3.1.1
   Dihydroxyacetone phosphate <-> Glyceraldehyde 3-phosphate  (cytosol)
   Genes: WP_092951543.1 or WP_092955388.1

7. Glyceraldehyde-3-phosphate dehydrogenase (GAPD), EC 1.2.1.59
   Glyceraldehyde 3-phosphate + NAD+ + Phosphate <-> 3-Phospho-D-glyceroyl phosphate + H+ + NADH  (cytosol)
   Genes: WP_092954868.1 or WP_092959309.1

8. Phosphoglycerate kinase (PGK), EC 2.7.2.3
   3-Phospho-D-glycerate + ATP <-> 3-Phospho-D-glyceroyl phosphate + ADP  (cytosol)
   Genes: WP_092955388.1

9. Fructose-bisphosphatase (FBP), EC 3.1.3.11
   D-Fructose 1,6-bisphosphate + H2O -> D-Fructose 6-phosphate + Phosphate  (cytosol)
   Genes: WP_092953334.1 or WP_092955670.1

10. Glucose 6 phosphate isomerase (G6PI3), EC 5.3.1.9
   Beta D glucose 6 phosphate <-> D-Fructose 6-phosphate  (cytosol)
   Genes: WP_092951758.1

11. Glucose-6-phosphate isomerase (PGI), EC 5.3.1.9
   D-Glucose 6-phosphate <-> D-Fructose 6-phosphate  (cytosol)
   Genes: WP_092951758.1

12. Hexokinase (D-glucose:ATP) (HEX1), EC 2.7.1.2
   ATP + D-Glucose -> ADP + D-Glucose 6-phosphate + H+  (cytosol)
   Genes: WP_092952312.1

13. PEPCK re (PEPCK_re), EC 4.1.1.32
   GTP + Oxaloacetate -> CO2 + GDP + Phosphoenolpyruvate  (cytosol)
   Genes: WP_092952533.1

14. Phosphoglycerate mutase (PGM), EC 5.4.2.12
   D-Glycerate 2-phosphate <-> 3-Phospho-D-glycerate  (cytosol)
   Genes: WP_092950833.1 or WP_092956822.1 or WP_092958033.1 or WP_092958813.1

15. Glycogen phosphorylase (GLCP)
   Glycogen + Phosphate -> D-Glucose 1-phosphate  (cytosol)

16. Glucose-1-phosphate adenylyltransferase (GLGC), EC 2.7.7.27
   ATP + D-Glucose 1-phosphate + H+ -> ADPglucose + Diphosphate  (cytosol)
   Genes: WP_092954169.1

17. Glycogen synthase (ADPGlc) (GLCS1), EC 2.4.1.21
   ADPglucose -> ADP + Glycogen + H+  (cytosol)
   Genes: WP_092951032.1

Genes: WP_092958623.1, WP_092959437.1, WP_092954871.1, WP_092953334.1, WP_092955670.1, WP_092951758.1, WP_092954868.1, WP_092959309.1, WP_092951032.1, WP_092954169.1, WP_092952312.1, WP_092952533.1, WP_092955388.1, WP_092950833.1, WP_092956822.1, WP_092958033.1, WP_092958813.1, WP_092958528.1, WP_092951856.1, WP_092952238.1, WP_092951543.1